Protein glycosylation in Laodelphax striatellus

Class: Protein modification. Proteins placed by automatic annotation (unreviewed entries).

Member: alpha-1,3-mannosyl-glycoprotein 2-beta-N-acetylglucosaminyltransferase (EC 2.4.1.101). Genes: LSTR_LSTR007613 (A0A482WII5), LSTR_LSTR010196 (A0A482WPG7), LSTR_LSTR003517 (A0A482X8M3)
  N(4)-(alpha-D-Man-(1->3)-[alpha-D-Man-(1->3)-[alpha-D-Man-(1->6)]-alpha-D-Man-(1->6)]-beta-D-Man-(1->4)-beta-D-GlcNAc-(1->4)-beta-D-GlcNAc)-L-asparaginyl-[protein] (N-glucan mannose isomer 5A1,2) + UDP-N-acetyl-alpha-D-glucosamine = N(4)-{beta-D-GlcNAc-(1->2)-alpha-D-Man-(1->3)-[alpha-D-Man-(1->3)-[alpha-D-Man-(1->6)]-alpha-D-Man-(1->6)]-beta-D-Man-(1->4)-beta-D-GlcNAc-(1->4)-beta-D-GlcNAc}-L-asparaginyl-[protein] + UDP + H(+) [RHEA:11456]
Member: alpha-1,6-mannosyl-glycoprotein 2-beta-N-acetylglucosaminyltransferase (EC 2.4.1.143). Genes: LSTR_LSTR009127 (A0A482XPQ4)
  an N(4)-{beta-D-GlcNAc-(1->2)-alpha-D-Man-(1->3)-[alpha-D-Man-(1->6)]-beta-D-Man-(1->4)-beta-D-GlcNAc-(1->4)-beta-D-GlcNAc}-L-asparaginyl-[protein] + UDP-N-acetyl-alpha-D-glucosamine = N(4)-{beta-D-GlcNAc-(1->2)-alpha-D-Man-(1->3)-[beta-D-GlcNAc-(1->2)-alpha-D-Man-(1->6)]-beta-D-Man-(1->4)-beta-D-GlcNAc-(1->4)-beta-D-GlcNAc}-L-asparaginyl-[protein] + UDP + H(+) [RHEA:12941]
Member: UDP-N-acetylglucosamine--dolichyl-phosphate N-acetylglucosaminephosphotransferase (EC 2.7.8.15). Genes: LSTR_LSTR000913 (A0A482X174)
  a di-trans,poly-cis-dolichyl phosphate + UDP-N-acetyl-alpha-D-glucosamine = an N-acetyl-alpha-D-glucosaminyl-diphospho-di-trans,poly-cis-dolichol + UMP [RHEA:13289]
Member: dolichyldiphosphatase (EC 3.6.1.43). Genes: LSTR_LSTR002734 (A0A482X606)
  a di-trans,poly-cis-dolichyl diphosphate + H2O = a di-trans,poly-cis-dolichyl phosphate + phosphate + H(+) [RHEA:14385]
Member: xylosylprotein 4-beta-galactosyltransferase (EC 2.4.1.133). Genes: LSTR_LSTR006349 (A0A482XEA5)
  3-O-(beta-D-xylosyl)-L-seryl-[protein] + UDP-alpha-D-galactose = 3-O-(beta-D-galactosyl-(1->4)-beta-D-xylosyl)-L-seryl-[protein] + UDP + H(+) [RHEA:15297]
Member: dolichyl-phosphate-mannose--protein mannosyltransferase (EC 2.4.1.109). Genes: LSTR_LSTR008009 (A0A482WK97), LSTR_LSTR003544 (A0A482WKU6), LSTR_LSTR005038 (A0A482WSY3), LSTR_LSTR003492 (A0A482WZJ5), LSTR_LSTR011837 (A0A482X4V5), LSTR_LSTR002313 (A0A482XG41)
  a di-trans,poly-cis-dolichyl beta-D-mannosyl phosphate + L-seryl-[protein] = 3-O-(alpha-D-mannosyl)-L-seryl-[protein] + a di-trans,poly-cis-dolichyl phosphate + H(+) [RHEA:17377]
  a di-trans,poly-cis-dolichyl beta-D-mannosyl phosphate + L-threonyl-[protein] = 3-O-(alpha-D-mannosyl)-L-threonyl-[protein] + a di-trans,poly-cis-dolichyl phosphate + H(+) [RHEA:53396]
Member: dolichyl-phosphate beta-D-mannosyltransferase (EC 2.4.1.83). Genes: LSTR_LSTR006621 (A0A482X983)
  a di-trans,poly-cis-dolichyl phosphate + GDP-alpha-D-mannose = a di-trans,poly-cis-dolichyl beta-D-mannosyl phosphate + GDP [RHEA:21184]
Member: dolichyl-diphosphooligosaccharide--protein glycotransferase (EC 2.4.99.18). Genes: LSTR_LSTR006530 (A0A482WY04), LSTR_LSTR001945 (A0A482XH67)
  a di-trans,poly-cis-dolichyl diphosphooligosaccharide + L-asparaginyl-[protein] = N(4)-(oligosaccharide-(1->4)-N-acetyl-beta-D-glucosaminyl-(1->4)-N-acetyl-beta-D-glucosaminyl)-L-asparaginyl-[protein] + a di-trans,poly-cis-dolichyl diphosphate + H(+) [RHEA:22980]
Member: galactosylgalactosylxylosylprotein 3-beta-glucuronosyltransferase (EC 2.4.1.135). Genes: LSTR_LSTR005109 (A0A482WQW8), LSTR_LSTR015307 (A0A482WU49), LSTR_LSTR017256 (A0A482X3P3), LSTR_LSTR009532 (A0A482XQF5)
  3-O-(beta-D-galactosyl-(1->3)-beta-D-galactosyl-(1->4)-beta-D-xylosyl)-L-seryl-[protein] + UDP-alpha-D-glucuronate = 3-O-(beta-D-GlcA-(1->3)-beta-D-Gal-(1->3)-beta-D-Gal-(1->4)-beta-D-Xyl)-L-seryl-[protein] + UDP + H(+) [RHEA:24168]
Member: GDP-Man:Man1GlcNAc2-PP-dolichol alpha-1,3-mannosyltransferase (EC 2.4.1.132); GDP-Man:Man2GlcNAc2-PP-dolichol alpha-1,6-mannosyltransferase (EC 2.4.1.257). Genes: LSTR_LSTR012503 (A0A482XM86)
  a beta-D-Man-(1->4)-beta-D-GlcNAc-(1->4)-alpha-D-GlcNAc-diphospho-di-trans,poly-cis-dolichol + GDP-alpha-D-mannose = an alpha-D-Man-(1->3)-beta-D-Man-(1->4)-beta-D-GlcNAc-(1->4)-alpha-D-GlcNAc-diphospho-di-trans,poly-cis-dolichol + GDP + H(+) [RHEA:29515]
  an alpha-D-Man-(1->3)-beta-D-Man-(1->4)-beta-D-GlcNAc-(1->4)-alpha-D-GlcNAc-diphospho-di-trans,poly-cis-dolichol + GDP-alpha-D-mannose = an alpha-D-Man-(1->3)-[alpha-D-Man-(1->6)]-beta-D-Man-(1->4)-beta-D-GlcNAc-(1->4)-alpha-D-GlcNAc-diphospho-di-trans,poly-cis-dolichol + GDP + H(+) [RHEA:29519]
Member: GDP-Man:Man3GlcNAc2-PP-dolichol alpha-1,2-mannosyltransferase (EC 2.4.1.131). Genes: LSTR_LSTR008291 (A0A482XJR0)
  an alpha-D-Man-(1->3)-[alpha-D-Man-(1->6)]-beta-D-Man-(1->4)-beta-D-GlcNAc-(1->4)-alpha-D-GlcNAc-diphospho-di-trans,poly-cis-dolichol + 2 GDP-alpha-D-mannose = an alpha-D-Man-(1->2)-alpha-D-Man-(1->2)-alpha-D-Man-(1->3)-[alpha-D-Man-(1->6)]-beta-D-Man-(1->4)-beta-D-GlcNAc-(1->4)-alpha-D-GlcNAc-diphospho-di-trans,poly-cis-dolichol + 2 GDP + 2 H(+) [RHEA:29523]
Member: dolichyl-P-Man:Man7GlcNAc2-PP-dolichol alpha-1,6-mannosyltransferase (EC 2.4.1.260). Genes: LSTR_LSTR003648 (A0A482XAH9)
  an alpha-D-Man-(1->2)-alpha-D-Man-(1->2)-alpha-D-Man-(1->3)-[alpha-D-Man-(1->2)-alpha-D-Man-(1->3)-alpha-D-Man-(1->6)]-beta-D-Man-(1->4)-beta-D-GlcNAc-(1->4)-alpha-D-GlcNAc-diphospho-di-trans,poly-cis-dolichol + a di-trans,poly-cis-dolichyl beta-D-mannosyl phosphate = an alpha-D-Man-(1->2)-alpha-D-Man-(1->2)-alpha-D-Man-(1->3)-[alpha-D-Man-(1->2)-alpha-D-Man-(1->3)-[alpha-D-Man-(1->6)]-alpha-D-Man-(1->6)]-beta-D-Man-(1->4)-beta-D-GlcNAc-(1->4)-alpha-D-GlcNAc-diphospho-di-trans,poly-cis-dolichol + a di-trans,poly-cis-dolichyl phosphate + H(+) [RHEA:29535]
Member. Genes: LSTR_LSTR003471 (A0A482WYQ8), LSTR_LSTR004192 (A0A482X9A0)
  3-O-[beta-D-Xyl-(1->4)-Rib-ol-P-Rib-ol-P-3-beta-D-GalNAc-(1->3)-beta-D-GlcNAc-(1->4)-(O-6-P-alpha-D-Man)]-Thr-[protein] + UDP-alpha-D-glucuronate = 3-O-[beta-D-GlcA-(1->3)-beta-D-Xyl-(1->4)-Rib-ol-P-Rib-ol-P-3-beta-D-GalNAc-(1->3)-beta-D-GlcNAc-(1->4)-(O-6-P-alpha-D-Man)]-Thr-[protein] + UDP + H(+) [RHEA:46860]
Member: polypeptide N-acetylgalactosaminyltransferase (EC 2.4.1.41). Genes: LSTR_LSTR012281 (A0A482WLL9), LSTR_LSTR000517 (A0A482WZ61), LSTR_LSTR012858 (A0A482XP15)
  L-threonyl-[protein] + UDP-N-acetyl-alpha-D-galactosamine = a 3-O-[N-acetyl-alpha-D-galactosaminyl]-L-threonyl-[protein] + UDP + H(+) [RHEA:52424]
  L-seryl-[protein] + UDP-N-acetyl-alpha-D-galactosamine = a 3-O-[N-acetyl-alpha-D-galactosaminyl]-L-seryl-[protein] + UDP + H(+) [RHEA:23956]
Member: ditrans,polycis-polyprenyl diphosphate synthase [(2E,6E)-farnesyl diphosphate specific] (EC 2.5.1.87). Genes: LSTR_LSTR002403 (A0A482X3N7)
  n isopentenyl diphosphate + (2E,6E)-farnesyl diphosphate = a di-trans,poly-cis-polyprenyl diphosphate + n diphosphate [RHEA:53008]
Member: dolichyl-phosphate-mannose--protein mannosyltransferase (EC 2.4.1.109). Genes: LSTR_LSTR013873 (A0A482XBY4), LSTR_LSTR003019 (A0A482XSG2)
  a di-trans,poly-cis-dolichyl beta-D-mannosyl phosphate + L-threonyl-[protein] = 3-O-(alpha-D-mannosyl)-L-threonyl-[protein] + a di-trans,poly-cis-dolichyl phosphate + H(+) [RHEA:53396]
  a di-trans,poly-cis-dolichyl beta-D-mannosyl phosphate + L-seryl-[protein] = 3-O-(alpha-D-mannosyl)-L-seryl-[protein] + a di-trans,poly-cis-dolichyl phosphate + H(+) [RHEA:17377]
Member: peptide-O-fucosyltransferase (EC 2.4.1.221). Genes: LSTR_LSTR002722 (A0A482X6R1)
  L-threonyl-[protein] + GDP-beta-L-fucose = 3-O-(alpha-L-fucosyl)-L-threonyl-[protein] + GDP + H(+) [RHEA:70491]
  L-seryl-[protein] + GDP-beta-L-fucose = 3-O-(alpha-L-fucosyl)-L-seryl-[protein] + GDP + H(+) [RHEA:63644]
Member: polyprenal reductase (EC 1.3.1.94). Genes: LSTR_LSTR009024 (A0A482XCI0)
  a di-trans,poly-cis-dolichal + NADP(+) = a di-trans,poly-cis-polyprenal + NADPH + H(+) [RHEA:80727]
Other members. Genes: LSTR_LSTR014872 (A0A482WDU2), LSTR_LSTR012417 (A0A482WEK5), LSTR_LSTR016192 (A0A482WF55), LSTR_LSTR009484 (A0A482WFD8), LSTR_LSTR004082 (A0A482WGN5), LSTR_LSTR004081 (A0A482WGN9), LSTR_LSTR004080 (A0A482WHA0), LSTR_LSTR004074 (A0A482WHE3), LSTR_LSTR004079 (A0A482WHI7), LSTR_LSTR013130 (A0A482WQC6), LSTR_LSTR014544 (A0A482WQM6), LSTR_LSTR005615 (A0A482WUV7), LSTR_LSTR012655 (A0A482WYE4), LSTR_LSTR003444 (A0A482WYP6), LSTR_LSTR000196 (A0A482X717), LSTR_LSTR012915 (A0A482X852), LSTR_LSTR001708 (A0A482XCM6), LSTR_LSTR009177 (A0A482XD08), LSTR_LSTR009174 (A0A482XEJ6), LSTR_LSTR002217 (A0A482XFG5), LSTR_LSTR005743 (A0A482XJT1), LSTR_LSTR012680 (A0A482XJV8), LSTR_LSTR005194 (A0A482XMJ0), LSTR_LSTR006160 (A0A482XQC6), LSTR_LSTR006243 (A0A482XR46), LSTR_LSTR014423 (A0A482XTD6), LSTR_LSTR013372 (A0A482XTE1)
